Carbon fixation pathways in prokaryotes - Streptomyces profundus
KEGG pathway sprf00720
Organism: Streptomyces profundus (Prokaryotes > Bacteria > Actinomycetota > Streptomyces)
Projected from a reference pathway through KEGG orthologs, so not all of it need apply to this organism.
Class: Metabolism > Energy metabolism

## Phosphate acetyltransferase-acetate kinase pathway, acetyl-CoA => acetate (module M00579, complete in this genome)
1. Acetyl-CoA <=> Acetyl phosphate. Acetyl-CoA + Orthophosphate <=> CoA + Acetyl phosphate (R00230, EC 2.3.1.8). Catalysed by phosphate acetyltransferase: pta (K4G22_06965).
2. Acetyl phosphate <=> Acetate. ATP + Acetate <=> ADP + Acetyl phosphate (R00315, EC 2.7.2.1). Catalysed by acetate kinase: K4G22_06970.

## Reductive citrate cycle (Arnon-Buchanan cycle) (module M00173, partly present)
1. Acetyl-CoA => Pyruvate. 2 Reduced ferredoxin + Acetyl-CoA + CO2 + 2 H+ <=> 2 Oxidized ferredoxin + Pyruvate + CoA (R01196, EC 1.2.7.11). Catalysed by 2-oxoglutarate/2-oxoacid ferredoxin oxidoreductase subunit alpha: K4G22_11465; 2-oxoglutarate/2-oxoacid ferredoxin oxidoreductase subunit beta: K4G22_11470.
2. Pyruvate => Phosphoenolpyruvate. Reaction R00199 or R00206. No gene is listed for this step.
3. Phosphoenolpyruvate => Oxaloacetate. Orthophosphate + Oxaloacetate <=> H2O + Phosphoenolpyruvate + CO2 (R00345, EC 4.1.1.31). Catalysed by phosphoenolpyruvate carboxylase: ppc (K4G22_18405).
4. Oxaloacetate => (S)-Malate. (S)-Malate + NAD+ <=> Oxaloacetate + NADH + H+ (R00342, EC 1.1.1.37). Catalysed by malate dehydrogenase: K4G22_10255.
5. (S)-Malate <=> Fumarate. (S)-Malate <=> Fumarate + H2O (R01082, EC 4.2.1.2). Catalysed by fumarate hydratase, class II: K4G22_09395.
6. Fumarate <=> Succinate. Quinone + Succinate <=> Hydroquinone + Fumarate (R02164, EC 1.3.5.1). Catalysed by succinate dehydrogenase flavoprotein subunit: K4G22_04995, K4G22_09265, sdhA (K4G22_10185); succinate dehydrogenase iron-sulfur subunit: K4G22_05000, K4G22_09270, K4G22_10190; succinate dehydrogenase cytochrome b subunit: K4G22_04990, sdhC (K4G22_10175); succinate dehydrogenase membrane anchor subunit: K4G22_10180.
7. Succinate => Succinyl-CoA. ATP + Succinate + CoA <=> ADP + Orthophosphate + Succinyl-CoA (R00405, EC 6.2.1.5). Catalysed by succinyl-CoA synthetase alpha subunit: sucD (K4G22_10305), K4G22_11130; succinyl-CoA synthetase beta subunit: sucC (K4G22_10310), K4G22_11125.
8. Succinyl-CoA => 2-Oxoglutarate. 2 Reduced ferredoxin + Succinyl-CoA + CO2 + 2 H+ <=> 2 Oxidized ferredoxin + 2-Oxoglutarate + CoA (R01197, EC 1.2.7.11, 1.2.7.3). Catalysed by 2-oxoglutarate/2-oxoacid ferredoxin oxidoreductase subunit alpha: K4G22_11465; 2-oxoglutarate/2-oxoacid ferredoxin oxidoreductase subunit beta: K4G22_11470.
9. 2-Oxoglutarate => Isocitrate. Isocitrate + NADP+ <=> 2-Oxoglutarate + CO2 + NADPH + H+ (R00267, EC 1.1.1.42). Catalysed by isocitrate dehydrogenase: K4G22_26620.
10. Isocitrate => cis-Aconitate. Isocitrate <=> cis-Aconitate + H2O (R01900, EC 4.2.1.3). Catalysed by aconitate hydratase A / 2-methylisocitrate dehydratase: acnA (K4G22_24985).
11. cis-Aconitate => Citrate. Citrate <=> cis-Aconitate + H2O (R01325, EC 4.2.1.3). Catalysed by aconitate hydratase A / 2-methylisocitrate dehydratase: acnA.
12. Citrate => (3S)-Citryl-CoA. Reaction R01322. No gene is listed for this step.
13. (3S)-Citryl-CoA => Oxaloacetate + Acetyl-CoA. Reaction R00354. No gene is listed for this step.

## Further reactions
- (S)-Methylmalonyl-CoA => (R)-Methylmalonyl-CoA. (R)-Methylmalonyl-CoA <=> (S)-Methylmalonyl-CoA (R02765, EC 5.1.99.1). Catalysed by methylmalonyl-CoA/ethylmalonyl-CoA epimerase: mce (K4G22_07065).
- (R)-Methylmalonyl-CoA <=> Succinyl-CoA (R00833, EC 5.4.99.2). Catalysed by methylmalonyl-CoA mutase: scpA (K4G22_26305), K4G22_26310.
- Acetoacetyl-CoA => Acetyl-CoA. 2 Acetyl-CoA <=> CoA + Acetoacetyl-CoA (R00238, EC 2.3.1.9). Catalysed by acetyl-CoA C-acetyltransferase: K4G22_06835, K4G22_07060, K4G22_18660, K4G22_26075.
- 10-Formyltetrahydrofolate => 5,10-Methenyltetrahydrofolate. 5,10-Methenyltetrahydrofolate + H2O <=> 10-Formyltetrahydrofolate + H+ (R01655, EC 3.5.4.9). Catalysed by methylenetetrahydrofolate dehydrogenase (NADP+) / methenyltetrahydrofolate cyclohydrolase: K4G22_10270, K4G22_10930.
- 5,10-Methenyltetrahydrofolate => 5,10-Methylenetetrahydrofolate. 5,10-Methylenetetrahydrofolate + NADP+ <=> 5,10-Methenyltetrahydrofolate + NADPH (R01220, EC 1.5.1.5). Catalysed by methylenetetrahydrofolate dehydrogenase (NADP+) / methenyltetrahydrofolate cyclohydrolase: K4G22_10270, K4G22_10930.
- 5,10-Methylenetetrahydrofolate => 5-Methyltetrahydrofolate. 5-Methyltetrahydrofolate + NAD+ <=> 5,10-Methylenetetrahydrofolate + NADH + H+ (R07168, EC 1.5.1.54). Catalysed by methylenetetrahydrofolate reductase (NADH): metF (K4G22_05285).
- Acetate => Acetyl-CoA. ATP + Acetate + CoA <=> AMP + Diphosphate + Acetyl-CoA (R00235, EC 6.2.1.1). Catalysed by acetyl-CoA synthetase: acs (K4G22_16025), K4G22_27350.

## Modules complete in this genome
- Phosphate acetyltransferase-acetate kinase pathway, acetyl-CoA => acetate (M00579)
